Tetrahydrofolate interconversion in Acanthocheilonema viteae

Class: One-carbon metabolism. Proteins placed by automatic annotation (unreviewed entries).

Member: glycine hydroxymethyltransferase (EC 2.1.2.1). Genes: NAV_LOCUS3767 (A0A498SG87), NAV_LOCUS7939 (A0A498ST05)
  (6R)-5,10-methylene-5,6,7,8-tetrahydrofolate + glycine + H2O = (6S)-5,6,7,8-tetrahydrofolate + L-serine [RHEA:15481]
Other members. Genes: NAV_LOCUS435 (A0A498S4L9)
